A KEGG organism pathway
Organism: Streptomyces lavendulae subsp. lavendulae (Prokaryotes > Bacteria > Actinomycetota > Streptomyces)
Projected from a reference pathway through KEGG orthologs, so not all of it need apply to this organism.

## Genes
* htpG1 (SLAV_18910): Chaperone protein HtpG [K04079]
* htpG2 (SLAV_37970): Chaperone protein HtpG [K04079]
* SLAV_01010: tRNA-Met [K14230]
* SLAV_01815: tRNA-Met [K14230]
* SLAV_13570: tRNA-Met [K14230]
* SLAV_13580: tRNA-Met [K14230]
* SLAV_16105: tRNA-Met [K14230]
* SLAV_18200: tRNA-Met [K14230]
* SLAV_25120: tRNA-Met [K14230]
* SLAV_38380: tRNA-Met [K14230]
* dnaK1 (SLAV_05645): Chaperone protein dnaK2 [K04043]
* dnaK2 (SLAV_20235): Chaperone protein DnaK [K04043]
* groL1 (SLAV_15620): 60 kDa chaperonin 1 [K04077; EC 5.6.1.7]
* groL2 (SLAV_17470): 60 kDa chaperonin 2 [K04077; EC 5.6.1.7]

Name of this pathway: Integrated stress response (ISR) signaling pathway - Streptomyces lavendulae subsp. lavendulae
KEGG pathway slx04156
Class: Cellular Processes > Cell growth and death
